Organism: Danio rerio

Inferred computationally, by protein orthology, from the curated human pathway; names of forms and residue numbers follow that pathway's proteins.

Steps, following the curated links (steps without a link are placed after those that make their inputs):

(1) (WASPs, WAVE):G-actin:ARP2/3 binds F-actin
Inputs: WAVE2, WASP, N-WASP:ARP2/3 complex:G-actin + F-actin
Outputs: Mother filament:branching complex
Takes place in: cytosol
Where:
  WAVE2, WASP, N-WASP:ARP2/3 complex:G-actin = complex of G-actin, ARP2/3 complex (ATP bound), WAVE2, WASP, N-WASP
  G-actin = complex of Homologues of ACTB, ATP
  Homologues of ACTB = any of ACTB (actb2), ACTB (actb1)
  ARP2/3 complex (ATP bound) = complex of ACTR3:ATP, ACTR2:ATP, ARPC3, arpc5b, ARPC1B, ARPC1A, ARPC2, ARPC4 (arpc4l)
  ACTR3:ATP = complex of ACTR3, ATP
  ACTR2:ATP = complex of Homologues of ACTR2, ATP
  Homologues of ACTR2 = any of ACTR2 (actr2b), ACTR2 (actr2a)
  WAVE2, WASP, N-WASP = any of CDC42:GTP:p-Y-WASP/p-Y-WASL:WIP:SH3 proteins, p-Y,S,T-WRC:IRSp53/58:RAC1:GTP:PIP3, p-Y-WRC:IRSp53/58:RAC1:GTP:PIP3
  CDC42:GTP:p-Y-WASP/p-Y-WASL:WIP:SH3 proteins = complex of PIP2, phospho-wasla, WIPF1, SH3 domain proteins, CDC42:GTP
  PIP2 = 1-phosphatidyl-1D-myo-inositol 4,5-bisphosphate(5-)
  phospho-wasla: with O4'-phospho-L-tyrosine at 256
  SH3 domain proteins = any of Homologues of GRB2-1, nck1b
  Homologues of GRB2-1 = any of grb2a, grb2b
  CDC42:GTP = complex of CDC42, GTP
  p-Y,S,T-WRC:IRSp53/58:RAC1:GTP:PIP3 = complex of Ghost homologue of BAIAP2, RAC1:GTP, PIP3, p-Y,S,T-WRC
  RAC1:GTP = complex of rac1a, GTP
  PIP3 = 1-phosphatidyl-1D-myo-inositol 3,4,5-trisphosphate(7-)
  p-Y,S,T-WRC = complex of p-Y,S,T-WAVE, BRK1, NCKAP1, p-ABI, CYFIP1,CYFIP2, nckap1l
  p-Y,S,T-WAVE = any of phospho-wasf2 {O-phospho-L-serine at 343, O-phospho-L-threonine at 346, O4'-phospho-L-tyrosine at 150}, phospho-wasf3b {O4'-phospho-L-tyrosine at 151, O-phospho-L-serine, O-phospho-L-threonine}
  p-ABI = any of phospho-abi1b, phospho-abi2b
  phospho-abi1b: with O-phospho-L-serine at 183, O-phospho-L-serine at 216, O-phospho-L-serine at 225, O-phospho-L-serine at 392, O-phospho-L-serine at 410
  phospho-abi2b: with O-phospho-L-serine at 183, O-phospho-L-serine at 216, O-phospho-L-serine at 227, O-phospho-L-serine at 416
  CYFIP1,CYFIP2 = any of CYFIP1, CYFIP2
  p-Y-WRC:IRSp53/58:RAC1:GTP:PIP3 = complex of Ghost homologue of BAIAP2, RAC1:GTP, PIP3, p-Y-WRC
  p-Y-WRC = complex of ABI, BRK1, NCKAP1, p-Y-WAVE, CYFIP1,CYFIP2, nckap1l
  ABI = any of abi1b, abi2b
  p-Y-WAVE = any of phospho-wasf2 {O4'-phospho-L-tyrosine at 150}, phospho-wasf3b {O4'-phospho-L-tyrosine at 151}
  Mother filament:branching complex = complex of WAVE2, WASP, N-WASP:ARP2/3 complex:G-actin, F-actin
Evidence (PubMed): 11231582, 12743368, 21093244, 15040784, 17477841, 10801131, 18391171, 16262445, 9600938, 11741539, 10878802
Leads to: step 2

(2) Detachment of WASP/WAVE
Inputs: Mother filament:branching complex
Outputs: Mother filament:ARP2/3:actin:ADP + WAVE2, WASP, N-WASP
Takes place in: cytosol
Where:
  Mother filament:ARP2/3:actin:ADP = complex of ARP2/3 complex (ATP bound), Actin:ADP, F-actin
  Actin:ADP = complex of Homologues of ACTB, ADP
Evidence (PubMed): 12743368, 16880808
Leads to: step 3

(3) Branching and elongation of mother and daughter filaments
Inputs: Mother filament:ARP2/3:actin:ADP + 3 G-actin
Outputs: Mother filament:branching complex:daughter filament
Takes place in: cytosol
Where:
  Mother filament:branching complex:daughter filament = complex of ARP2/3 complex (ATP bound), 2 F-actin
Evidence (PubMed): 15040784, 18391171
Leads to: step 4

(4) Extension of pseudopodia by myosin-X in a PI3K dependent manner
Inputs: PI(3,4)P2 [plasma membrane] + Mother filament:branching complex:daughter filament [cytosol] + Myosin-X dimer [cytosol] + ATP [cytosol]
Outputs: Pi [cytosol] + Actin filament bound Myosin-X [plasma membrane]
Catalysed by: Myosin-X dimer [cytosol], cytoskeletal motor activity
Where:
  PI(3,4)P2 = 1-phosphatidyl-1D-myo-inositol 3,4-bisphosphate
  Myosin-X dimer = complex of 2 B0S541
  Actin filament bound Myosin-X = complex of PI(3,4)P2, Mother filament:branching complex:daughter filament, ADP, Myosin-X dimer
Evidence (PubMed): 20392702, 16368530, 12055636, 12105426

(5) ABL phosphorylates WAVEs
Inputs: WRC:IRSp53/58:RAC1:GTP:PIP3 [plasma membrane] + 3 ATP [cytosol]
Outputs: p-Y-WRC:IRSp53/58:RAC1:GTP:PIP3 [plasma membrane] + 3 ADP [cytosol]
Catalysed by: F8W2F9 [cytosol], protein tyrosine kinase activity (EC 2.7.10.2)
Where:
  WRC:IRSp53/58:RAC1:GTP:PIP3 = complex of Ghost homologue of BAIAP2, RAC1:GTP, PIP3, WAVE Regulatory Complex
  WAVE Regulatory Complex = complex of ABI, BRK1, WAVEs, NCKAP1, CYFIP1,CYFIP2, nckap1l
  WAVEs = any of WASF2, wasf3b
Evidence (PubMed): 15657136, 21107423
Leads to: step 6

(6) p-ERK phosphorylates WAVEs and ABI
Inputs: p-Y-WRC:IRSp53/58:RAC1:GTP:PIP3 [plasma membrane] + 8 ATP [cytosol]
Outputs: p-Y,S,T-WRC:IRSp53/58:RAC1:GTP:PIP3 [cytosol] + 8 ADP [cytosol]
Catalysed by: p-ERK dimer [cytosol], protein serine/threonine kinase activity (EC 2.7.11.-)
Where:
  p-ERK dimer = any of p-T202, Y204 MAPK3 dimer, p-T185,Y187 MAPK1 dimer
  p-T202, Y204 MAPK3 dimer = complex of 2 p-T202,Y204-MAPK3 (mapk3)
  p-T202,Y204-MAPK3 (mapk3): with O-phospho-L-threonine at 202, O4'-phospho-L-tyrosine at 204
  p-T185,Y187 MAPK1 dimer = complex of 2 p-T185,Y187-MAPK1 (mapk1)
  p-T185,Y187-MAPK1 (mapk1): with O-phospho-L-threonine at 185, O4'-phospho-L-tyrosine at 187
Evidence (PubMed): 17202194, 15657136, 21107423, 21419341

(7) Dimerization of LIMK1 by Hsp90
Inputs: HSP90AA1,HSP90AB1 + 2 p-T508-LIMK1 (limk1a)
Outputs: pLIMK dimer:HSP-90
Takes place in: cytosol
Where:
  HSP90AA1,HSP90AB1 = any of HSP90AA1 (hsp90aa1.2), hsp90ab1
  p-T508-LIMK1 (limk1a): with O-phospho-L-threonine at 508
  pLIMK dimer:HSP-90 = complex of HSP90AA1,HSP90AB1, 2 p-T508-LIMK1 (limk1a)
Evidence (PubMed): 17188549, 16641196
Follows, from another pathway: Phosphorylation of LIMK-1 by PAK

(8) Transphosphorylation of pLIMK1
Inputs: pLIMK dimer:HSP-90 + ATP
Outputs: HSP90AA1,HSP90AB1 + Active LIMK1 + ADP
Takes place in: cytosol
Catalysed by: pLIMK dimer:HSP-90, protein serine/threonine kinase activity (active unit: p-T508-LIMK1 (limk1a)) (EC 2.7.11.-)
Where:
  Active LIMK1 = complex of 2 p-S,T508-LIMK1 (limk1a)
  p-S,T508-LIMK1 (limk1a): with O-phospho-L-threonine at 508, O-phospho-L-serine
Evidence (PubMed): 17188549, 16641196, 7848918

(9) WIP binds WASP,N-WASP, activating them
Inputs: WIPF1 [cytosol] + SH3 domain proteins [cytosol] + CDC42:GTP:WASP/N-WASP [plasma membrane]
Outputs: CDC42:GTP:WASP/N-WASP:WIP:SH3 proteins [plasma membrane]
Where:
  CDC42:GTP:WASP/N-WASP = complex of PIP2, CDC42:GTP, wasla
  CDC42:GTP:WASP/N-WASP:WIP:SH3 proteins = complex of PIP2, WIPF1, SH3 domain proteins, CDC42:GTP, wasla
Evidence (PubMed): 11553796, 10781580, 10878810, 12213210, 11340081, 11829459, 11157975

Genes (34): A0A8M1QUR0, A3QJU6, B0S541, F8W2F9, abi1b, abi2b, actb1, actb2, actr2a, actr2b, actr3, arpc1a, arpc1b, arpc2, arpc3, arpc4l, arpc5b, brk1, cyfip1, cyfip2, grb2a, grb2b, hsp90aa1.2, hsp90ab1, limk1a, mapk1, mapk3, nck1b, nckap1, nckap1l, rac1a, wasf2, wasf3b, wasla

These steps make up the pathway: Regulation of actin dynamics for phagocytic cup formation
Reactome R-DRE-2029482

Part of: Fcgamma receptor (FCGR) dependent phagocytosis

Evidence (PubMed): 15452139, 17477841, 15981459